A KEGG organism pathway
Organism: Chlorobaculum parvum (Prokaryotes > Bacteria > Chlorobiota > Chlorobaculum)
Genes are placed on KEGG's reference pathway by orthology. The organism may not use every step.

[Reaction sequence 1]
Step 1: Acetyl-[acyl-carrier protein] + Malonyl-[acyl-carrier protein] => Acetoacetyl-[acp]. Acetyl-[acyl-carrier protein] + Malonyl-[acyl-carrier protein] <=> Acetoacetyl-[acp] + CO2 + Acyl-carrier protein (R04355, EC 2.3.1.179). Catalysed by 3-oxoacyl-[acyl-carrier-protein] synthase II: Cpar_0127.
Step 2: Acetoacetyl-[acp] <=> (3R)-3-Hydroxybutanoyl-[acyl-carrier protein]. (3R)-3-Hydroxybutanoyl-[acyl-carrier protein] + NADP+ <=> Acetoacetyl-[acp] + NADPH + H+ (R04533, EC 1.1.1.100). Catalysed by 3-oxoacyl-[acyl-carrier protein] reductase: Cpar_0129, Cpar_0440, Cpar_1289.
Step 3: (3R)-3-Hydroxybutanoyl-[acyl-carrier protein] <=> But-2-enoyl-[acyl-carrier protein]. (3R)-3-Hydroxybutanoyl-[acyl-carrier protein] <=> But-2-enoyl-[acyl-carrier protein] + H2O (R04428, EC 4.2.1.59). Catalysed by UDP-3-O-[3-hydroxymyristoyl] N-acetylglucosamine deacetylase / 3-hydroxyacyl-[acyl-carrier-protein] dehydratase: Cpar_0528.
Step 4: But-2-enoyl-[acyl-carrier protein] <=> Butyryl-[acp]. Butyryl-[acp] + NAD+ <=> But-2-enoyl-[acyl-carrier protein] + NADH + H+ (R04429, EC 1.3.1.9). Catalysed by enoyl-[acyl-carrier protein] reductase I: Cpar_1687. Alternatively: Butyryl-[acp] + NADP+ <=> But-2-enoyl-[acyl-carrier protein] + NADPH + H+ (R04430, EC 1.3.1.10). Catalysed by enoyl-[acyl-carrier protein] reductase I: Cpar_1687.
Step 5: Butyryl-[acp] + Malonyl-[acyl-carrier protein] => 3-Oxohexanoyl-[acp]. Butyryl-[acp] + Malonyl-[acyl-carrier protein] <=> 3-Oxohexanoyl-[acp] + CO2 + Acyl-carrier protein (R04952, EC 2.3.1.179). Catalysed by 3-oxoacyl-[acyl-carrier-protein] synthase II: Cpar_0127.
Step 6: 3-Oxohexanoyl-[acp] <=> (3R)-3-Hydroxyhexanoyl-[acyl-carrier protein]. (3R)-3-Hydroxyhexanoyl-[acyl-carrier protein] + NADP+ <=> 3-Oxohexanoyl-[acp] + NADPH + H+ (R04953, EC 1.1.1.100). Catalysed by 3-oxoacyl-[acyl-carrier protein] reductase: Cpar_0129, Cpar_0440, Cpar_1289.
Step 7: (3R)-3-Hydroxyhexanoyl-[acyl-carrier protein] <=> trans-Hex-2-enoyl-[acp]. (3R)-3-Hydroxyhexanoyl-[acyl-carrier protein] <=> trans-Hex-2-enoyl-[acp] + H2O (R04954, EC 4.2.1.59). Catalysed by UDP-3-O-[3-hydroxymyristoyl] N-acetylglucosamine deacetylase / 3-hydroxyacyl-[acyl-carrier-protein] dehydratase: Cpar_0528.
Step 8: trans-Hex-2-enoyl-[acp] <=> Hexanoyl-[acp]. Hexanoyl-[acp] + NAD+ <=> trans-Hex-2-enoyl-[acp] + NADH + H+ (R04955, EC 1.3.1.9). Catalysed by enoyl-[acyl-carrier protein] reductase I: Cpar_1687. Alternatively: Hexanoyl-[acp] + NADP+ <=> trans-Hex-2-enoyl-[acp] + NADPH + H+ (R04956, EC 1.3.1.10). Catalysed by enoyl-[acyl-carrier protein] reductase I: Cpar_1687.
Step 9: Hexanoyl-[acp] + Malonyl-[acyl-carrier protein] => 3-Oxooctanoyl-[acp]. Hexanoyl-[acp] + Malonyl-[acyl-carrier protein] <=> 3-Oxooctanoyl-[acp] + CO2 + Acyl-carrier protein (R04957, EC 2.3.1.179). Catalysed by 3-oxoacyl-[acyl-carrier-protein] synthase II: Cpar_0127.
Step 10: 3-Oxooctanoyl-[acp] <=> (3R)-3-Hydroxyoctanoyl-[acyl-carrier protein]. (3R)-3-Hydroxyoctanoyl-[acyl-carrier protein] + NADP+ <=> 3-Oxooctanoyl-[acp] + NADPH + H+ (R04536, EC 1.1.1.100). Catalysed by 3-oxoacyl-[acyl-carrier protein] reductase: Cpar_0129, Cpar_0440, Cpar_1289.
Step 11: (3R)-3-Hydroxyoctanoyl-[acyl-carrier protein] <=> trans-Oct-2-enoyl-[acp]. (3R)-3-Hydroxyoctanoyl-[acyl-carrier protein] <=> trans-Oct-2-enoyl-[acp] + H2O (R04537, EC 4.2.1.59). Catalysed by UDP-3-O-[3-hydroxymyristoyl] N-acetylglucosamine deacetylase / 3-hydroxyacyl-[acyl-carrier-protein] dehydratase: Cpar_0528.
Step 12: trans-Oct-2-enoyl-[acp] <=> Octanoyl-[acp]. Octanoyl-[acp] + NAD+ <=> trans-Oct-2-enoyl-[acp] + NADH + H+ (R04958, EC 1.3.1.9). Catalysed by enoyl-[acyl-carrier protein] reductase I: Cpar_1687. Alternatively: Octanoyl-[acp] + NADP+ <=> trans-Oct-2-enoyl-[acp] + NADPH + H+ (R04959, EC 1.3.1.10). Catalysed by enoyl-[acyl-carrier protein] reductase I: Cpar_1687.
Step 13: Octanoyl-[acp] + Malonyl-[acyl-carrier protein] => 3-Oxodecanoyl-[acp]. Octanoyl-[acp] + Malonyl-[acyl-carrier protein] <=> 3-Oxodecanoyl-[acp] + CO2 + Acyl-carrier protein (R04960, EC 2.3.1.179). Catalysed by 3-oxoacyl-[acyl-carrier-protein] synthase II: Cpar_0127.
Step 14: 3-Oxodecanoyl-[acp] <=> (3R)-3-Hydroxydecanoyl-[acyl-carrier protein]. (3R)-3-Hydroxydecanoyl-[acyl-carrier protein] + NADP+ <=> 3-Oxodecanoyl-[acp] + NADPH (R04534, EC 1.1.1.100). Catalysed by 3-oxoacyl-[acyl-carrier protein] reductase: Cpar_0129, Cpar_0440, Cpar_1289.
Step 15: (3R)-3-Hydroxydecanoyl-[acyl-carrier protein] <=> trans-Dec-2-enoyl-[acp]. (3R)-3-Hydroxydecanoyl-[acyl-carrier protein] <=> trans-Dec-2-enoyl-[acp] + H2O (R04535, EC 4.2.1.59). Catalysed by UDP-3-O-[3-hydroxymyristoyl] N-acetylglucosamine deacetylase / 3-hydroxyacyl-[acyl-carrier-protein] dehydratase: Cpar_0528.
Step 16: trans-Dec-2-enoyl-[acp] <=> Decanoyl-[acp]. Decanoyl-[acp] + NAD+ <=> trans-Dec-2-enoyl-[acp] + NADH + H+ (R04961, EC 1.3.1.9). Catalysed by enoyl-[acyl-carrier protein] reductase I: Cpar_1687. Alternatively: Decanoyl-[acp] + NADP+ <=> trans-Dec-2-enoyl-[acp] + NADPH + H+ (R04962, EC 1.3.1.10). Catalysed by enoyl-[acyl-carrier protein] reductase I: Cpar_1687.
Step 17: Decanoyl-[acp] + Malonyl-[acyl-carrier protein] => 3-Oxododecanoyl-[acp]. Decanoyl-[acp] + Malonyl-[acyl-carrier protein] <=> 3-Oxododecanoyl-[acp] + CO2 + Acyl-carrier protein (R04963, EC 2.3.1.179). Catalysed by 3-oxoacyl-[acyl-carrier-protein] synthase II: Cpar_0127.
Step 18: 3-Oxododecanoyl-[acp] <=> (3R)-3-Hydroxydodecanoyl-[acyl-carrier protein]. (3R)-3-Hydroxydodecanoyl-[acyl-carrier protein] + NADP+ <=> 3-Oxododecanoyl-[acp] + NADPH + H+ (R04964, EC 1.1.1.100). Catalysed by 3-oxoacyl-[acyl-carrier protein] reductase: Cpar_0129, Cpar_0440, Cpar_1289.
Step 19: (3R)-3-Hydroxydodecanoyl-[acyl-carrier protein] <=> trans-Dodec-2-enoyl-[acp]. (3R)-3-Hydroxydodecanoyl-[acyl-carrier protein] <=> trans-Dodec-2-enoyl-[acp] + H2O (R04965, EC 4.2.1.59). Catalysed by UDP-3-O-[3-hydroxymyristoyl] N-acetylglucosamine deacetylase / 3-hydroxyacyl-[acyl-carrier-protein] dehydratase: Cpar_0528.
Step 20: trans-Dodec-2-enoyl-[acp] <=> Dodecanoyl-[acyl-carrier protein]. Dodecanoyl-[acyl-carrier protein] + NAD+ <=> trans-Dodec-2-enoyl-[acp] + NADH + H+ (R04724, EC 1.3.1.9). Catalysed by enoyl-[acyl-carrier protein] reductase I: Cpar_1687. Alternatively: Dodecanoyl-[acyl-carrier protein] + NADP+ <=> trans-Dodec-2-enoyl-[acp] + NADPH + H+ (R04725, EC 1.3.1.10). Catalysed by enoyl-[acyl-carrier protein] reductase I: Cpar_1687.
Step 21: Dodecanoyl-[acyl-carrier protein] + Malonyl-[acyl-carrier protein] => 3-Oxotetradecanoyl-[acp]. Dodecanoyl-[acyl-carrier protein] + Malonyl-[acyl-carrier protein] <=> 3-Oxotetradecanoyl-[acp] + CO2 + Acyl-carrier protein (R04726, EC 2.3.1.179). Catalysed by 3-oxoacyl-[acyl-carrier-protein] synthase II: Cpar_0127.
Step 22: 3-Oxotetradecanoyl-[acp] <=> (3R)-3-Hydroxytetradecanoyl-[acyl-carrier protein]. (3R)-3-Hydroxytetradecanoyl-[acyl-carrier protein] + NADP+ <=> 3-Oxotetradecanoyl-[acp] + NADPH + H+ (R04566, EC 1.1.1.100). Catalysed by 3-oxoacyl-[acyl-carrier protein] reductase: Cpar_0129, Cpar_0440, Cpar_1289.
Step 23: (3R)-3-Hydroxytetradecanoyl-[acyl-carrier protein] <=> trans-Tetradec-2-enoyl-[acp]. (3R)-3-Hydroxytetradecanoyl-[acyl-carrier protein] <=> trans-Tetradec-2-enoyl-[acp] + H2O (R04568, EC 4.2.1.59). Catalysed by UDP-3-O-[3-hydroxymyristoyl] N-acetylglucosamine deacetylase / 3-hydroxyacyl-[acyl-carrier-protein] dehydratase: Cpar_0528.
Step 24: trans-Tetradec-2-enoyl-[acp] <=> Tetradecanoyl-[acp]. Tetradecanoyl-[acp] + NAD+ <=> trans-Tetradec-2-enoyl-[acp] + NADH + H+ (R04966, EC 1.3.1.9). Catalysed by enoyl-[acyl-carrier protein] reductase I: Cpar_1687. Alternatively: Tetradecanoyl-[acp] + NADP+ <=> trans-Tetradec-2-enoyl-[acp] + NADPH + H+ (R04967, EC 1.3.1.10). Catalysed by enoyl-[acyl-carrier protein] reductase I: Cpar_1687.
Step 25: Tetradecanoyl-[acp] + Malonyl-[acyl-carrier protein] => 3-Oxohexadecanoyl-[acp]. Tetradecanoyl-[acp] + Malonyl-[acyl-carrier protein] <=> 3-Oxohexadecanoyl-[acp] + CO2 + Acyl-carrier protein (R04968, EC 2.3.1.179). Catalysed by 3-oxoacyl-[acyl-carrier-protein] synthase II: Cpar_0127.
Step 26: 3-Oxohexadecanoyl-[acp] <=> (3R)-3-Hydroxypalmitoyl-[acyl-carrier protein]. (3R)-3-Hydroxypalmitoyl-[acyl-carrier protein] + NADP+ <=> 3-Oxohexadecanoyl-[acp] + NADPH + H+ (R04543, EC 1.1.1.100). Catalysed by 3-oxoacyl-[acyl-carrier protein] reductase: Cpar_0129, Cpar_0440, Cpar_1289.
Step 27: (3R)-3-Hydroxypalmitoyl-[acyl-carrier protein] <=> trans-Hexadec-2-enoyl-[acp]. (3R)-3-Hydroxypalmitoyl-[acyl-carrier protein] <=> trans-Hexadec-2-enoyl-[acp] + H2O (R04544, EC 4.2.1.59). Catalysed by UDP-3-O-[3-hydroxymyristoyl] N-acetylglucosamine deacetylase / 3-hydroxyacyl-[acyl-carrier-protein] dehydratase: Cpar_0528.
Step 28: trans-Hexadec-2-enoyl-[acp] <=> Hexadecanoyl-[acp]. Hexadecanoyl-[acp] + NAD+ <=> trans-Hexadec-2-enoyl-[acp] + NADH + H+ (R04969, EC 1.3.1.9). Catalysed by enoyl-[acyl-carrier protein] reductase I: Cpar_1687. Alternatively: Hexadecanoyl-[acp] + NADP+ <=> trans-Hexadec-2-enoyl-[acp] + NADPH + H+ (R04970, EC 1.3.1.10). Catalysed by enoyl-[acyl-carrier protein] reductase I: Cpar_1687.

[Reaction sequence 2 (genes listed for only part of it)]
Step 1: Acetyl-CoA <=> Malonyl-CoA. ATP + Acetyl-CoA + HCO3- <=> ADP + Orthophosphate + Malonyl-CoA (R00742, EC 6.4.1.2). Catalysed by acetyl-CoA carboxylase, biotin carboxylase subunit: Cpar_1881; acetyl-CoA carboxylase carboxyl transferase subunit alpha: Cpar_0829, Cpar_1877; acetyl-CoA carboxylase carboxyl transferase subunit beta: Cpar_0403; acetyl-CoA carboxylase biotin carboxyl carrier protein: Cpar_1880.
Step 2: Malonyl-CoA => Malonyl-[acyl-carrier protein]. Malonyl-CoA + Acyl-carrier protein <=> CoA + Malonyl-[acyl-carrier protein] (R01626, EC 2.3.1.39). Catalysed by [acyl-carrier-protein] S-malonyltransferase: Cpar_0130.
Step 3: From the substrate of step 1: Acetyl-CoA => Acetyl-[acyl-carrier protein]. Reaction R01624. No gene is listed for this step.
Step 4: Acetyl-[acyl-carrier protein] + Malonyl-[acyl-carrier protein] => Acetoacetyl-[acp]. Reaction R04355 (Cpar_0127), as in step 1 of reaction sequence 1.
- Alternative to steps 3-4: Acetyl-CoA + Malonyl-[acyl-carrier protein] => Acetoacetyl-[acp]. Acetyl-CoA + Malonyl-[acyl-carrier protein] <=> Acetoacetyl-[acp] + CoA + CO2 (R10707, EC 2.3.1.180). Catalysed by 3-oxoacyl-[acyl-carrier-protein] synthase III: Cpar_0131.

[Further reactions]
- Hexadecanoic acid => Palmitoyl-CoA. ATP + Hexadecanoic acid + CoA <=> AMP + Palmitoyl-CoA + Diphosphate (R01280, EC 6.2.1.3). Catalysed by long-chain-fatty-acid---CoA ligase: Cpar_1101, Cpar_2010.
- Acyl-[acyl-carrier protein] + Malonyl-[acyl-carrier protein] => 3-Oxoacyl-[acyl-carrier protein]. Acyl-[acyl-carrier protein] + Malonyl-[acyl-carrier protein] <=> 3-Oxoacyl-[acyl-carrier protein] + CO2 + Acyl-carrier protein (R02768, EC 2.3.1.179). Catalysed by 3-oxoacyl-[acyl-carrier-protein] synthase II: Cpar_0127.
- 3-Oxoacyl-[acyl-carrier protein] <=> (3R)-3-Hydroxyacyl-[acyl-carrier protein]. (3R)-3-Hydroxyacyl-[acyl-carrier protein] + NADP+ <=> 3-Oxoacyl-[acyl-carrier protein] + NADPH + H+ (R02767, EC 1.1.1.100). Catalysed by 3-oxoacyl-[acyl-carrier protein] reductase: Cpar_0129, Cpar_0440, Cpar_1289.
- (3R)-3-Hydroxyacyl-[acyl-carrier protein] <=> trans-2,3-Dehydroacyl-[acyl-carrier protein]. (3R)-3-Hydroxyacyl-[acyl-carrier protein] <=> trans-2,3-Dehydroacyl-[acyl-carrier protein] + H2O (R10208, EC 4.2.1.59). Catalysed by UDP-3-O-[3-hydroxymyristoyl] N-acetylglucosamine deacetylase / 3-hydroxyacyl-[acyl-carrier-protein] dehydratase: Cpar_0528.
- trans-2,3-Dehydroacyl-[acyl-carrier protein] <=> Acyl-[acyl-carrier protein]. Acyl-[acyl-carrier protein] + NAD+ <=> trans-2,3-Dehydroacyl-[acyl-carrier protein] + NADH + H+ (R01403, EC 1.3.1.9). Catalysed by enoyl-[acyl-carrier protein] reductase I: Cpar_1687.
- trans-2,3-Dehydroacyl-[acyl-carrier protein] <=> Acyl-[acyl-carrier protein]. Acyl-[acyl-carrier protein] + NADP+ <=> trans-2,3-Dehydroacyl-[acyl-carrier protein] + NADPH + H+ (R01404, EC 1.3.1.10). Catalysed by enoyl-[acyl-carrier protein] reductase I: Cpar_1687.
- Hexadecanoyl-[acp] + Malonyl-[acyl-carrier protein] => 3-Oxostearoyl-[acp]. Hexadecanoyl-[acp] + Malonyl-[acyl-carrier protein] <=> 3-Oxostearoyl-[acp] + Acyl-carrier protein + CO2 (R07762, EC 2.3.1.179). Catalysed by 3-oxoacyl-[acyl-carrier-protein] synthase II: Cpar_0127.
- 3-Oxostearoyl-[acp] <=> (3R)-3-Hydroxyoctadecanoyl-[acyl-carrier protein]. 3-Oxostearoyl-[acp] + NADPH + H+ <=> (3R)-3-Hydroxyoctadecanoyl-[acyl-carrier protein] + NADP+ (R07763, EC 1.1.1.100). Catalysed by 3-oxoacyl-[acyl-carrier protein] reductase: Cpar_0129, Cpar_0440, Cpar_1289.
- (2E)-Octadecenoyl-[acp] <=> Octadecanoyl-[acyl-carrier protein]. (2E)-Octadecenoyl-[acp] + NADH + H+ <=> Octadecanoyl-[acyl-carrier protein] + NAD+ (R07765, EC 1.3.1.9). Catalysed by enoyl-[acyl-carrier protein] reductase I: Cpar_1687.
- Long-chain fatty acid => Long-chain acyl-CoA. ATP + Long-chain fatty acid + CoA <=> AMP + Diphosphate + Long-chain acyl-CoA (R00390, EC 6.2.1.3). Catalysed by long-chain-fatty-acid---CoA ligase: Cpar_1101, Cpar_2010.

[Compounds on the reference map, across all species]
Acetyl-CoA; Malonyl-CoA; Palmitoyl-CoA; Acyl-[acyl-carrier protein]; Acyl-carrier protein; Hexadecanoic acid; Malonate; Long-chain fatty acid; 3-Oxoacyl-[acyl-carrier protein]; trans-2,3-Dehydroacyl-[acyl-carrier protein]; (9Z)-Octadecenoic acid; Oleoyl-[acyl-carrier protein]; Malonyl-[acyl-carrier protein]; (3R)-3-Hydroxyacyl-[acyl-carrier protein]; Octadecanoic acid; Decanoic acid; Dodecanoic acid; Long-chain acyl-CoA; Acetyl-[acyl-carrier protein]; Octadecanoyl-[acyl-carrier protein]; cis-Dec-3-enoyl-[acp]; But-2-enoyl-[acyl-carrier protein]; (3R)-3-Hydroxybutanoyl-[acyl-carrier protein]; (3R)-3-Hydroxydecanoyl-[acyl-carrier protein]; (3R)-3-Hydroxyoctanoyl-[acyl-carrier protein]; (3R)-3-Hydroxypalmitoyl-[acyl-carrier protein]; (3R)-3-Hydroxytetradecanoyl-[acyl-carrier protein]; Dodecanoyl-[acyl-carrier protein]; Acetoacetyl-[acp]; Butyryl-[acp]; 3-Oxohexanoyl-[acp]; (3R)-3-Hydroxyhexanoyl-[acyl-carrier protein]; trans-Hex-2-enoyl-[acp]; Hexanoyl-[acp]; 3-Oxooctanoyl-[acp]; trans-Oct-2-enoyl-[acp]; Octanoyl-[acp]; 3-Oxodecanoyl-[acp]; trans-Dec-2-enoyl-[acp]; Decanoyl-[acp]; 3-Oxododecanoyl-[acp]; (3R)-3-Hydroxydodecanoyl-[acyl-carrier protein]; trans-Dodec-2-enoyl-[acp]; 3-Oxotetradecanoyl-[acp]; trans-Tetradec-2-enoyl-[acp]; Tetradecanoyl-[acp]; 3-Oxohexadecanoyl-[acp]; trans-Hexadec-2-enoyl-[acp]; Hexadecanoyl-[acp]; Octanoic acid; Tetradecanoic acid; (9Z)-Hexadecenoic acid; 3-Oxostearoyl-[acp]; (3R)-3-Hydroxyoctadecanoyl-[acyl-carrier protein]; (2E)-Octadecenoyl-[acp]; Hexadecenoyl-[acyl-carrier protein]; Long-chain acyl-[acyl-carrier protein]; n-7 Unsaturated acyl-[acyl-carrier protein]

The pathway described above: Fatty acid biosynthesis - Chlorobaculum parvum
KEGG pathway cpc00061
Class: Metabolism > Lipid metabolism

[Modules complete in this genome]
- beta-Oxidation, acyl-CoA synthesis (M00086)
- Fatty acid biosynthesis, initiation (M00082)
- Fatty acid biosynthesis, elongation (M00083)

[Related pathways]
- Citrate cycle (TCA cycle); Fatty acid degradation; Mycolic acid biosynthesis; beta-Alanine metabolism; Glycerolipid metabolism; Glycerophospholipid metabolism; Pyruvate metabolism; Lipoic acid metabolism
